MapMan bin: Phytohormone action > salicylic acid > biosynthesis
Species: Lonicera japonica
Database: MapMan bin assignment (PLAZA 5.0)
Identifier: 11.8.1
Parent bin: Phytohormone action > salicylic acid
Child terms with annotated genes: Phytohormone action > salicylic acid > biosynthesis > isochorismate synthase (1)

Phytohormone action > salicylic acid > biosynthesis > isochorismate synthase (1):
- Lj9A460T56
